RNA biosynthesis > organelle machinery > RNA polymerase activities > plastid-encoded RNA polymerase (PEP) complex > regulatory co-factor components > component TAC7
Arabidopsis thaliana, MapMan bin assignment (PLAZA 5.0)

Identifier: 15.6.1.2.3.2
Parent bin: RNA biosynthesis > organelle machinery > RNA polymerase activities > plastid-encoded RNA polymerase (PEP) complex > regulatory co-factor components

Genes assigned to this bin (1):
- PTAC7 (plastid transcriptionally active7)
